Organism: Asparagus officinalis
Source: MapMan bin assignment (PLAZA 5.0)

Genes assigned to this bin (6):
evm.TU.AsparagusV1_09.586.V1.1, evm.TU.AsparagusV1_08.492.V1.1, evm.TU.AsparagusV1_04.1915.V1.1, evm.TU.AsparagusV1_07.3446.V1.1, evm.TU.AsparagusV1_08.491.V1.1, evm.TU.AsparagusV1_02.1832.V1.1

MapMan bin: Lipid metabolism > lipid degradation > phospholipase activities > phospholipase A1 activities > phospholipase A1 (PC-PLA1)
Identifier: 5.7.2.1.1
Parent bin: Lipid metabolism > lipid degradation > phospholipase activities > phospholipase A1 activities
